Organism: Brassica napus
Source: MapMan bin assignment (PLAZA 5.0)

Genes assigned to this bin (24):
C05p04310, C09p41320, C06p39810, A07p33410, A04p24300, C04p61130, A05p14210, C04p33430, A04p02180, A10p09660, C03p20690, A03p28890, C08p02350, C08p34470, A03p17570, A10p04650, C03p18850, C06p26210, C04p18940, A03p16020, A07p24670, A09p51740, C03p34920, A08p36170

MapMan bin: Carbohydrate metabolism > sucrose metabolism > degradation > fructose kinase
Identifier: 3.1.4.4
Parent bin: Carbohydrate metabolism > sucrose metabolism > degradation
